L-histidine biosynthesis in Alteromonas aestuariivivens

Class: Amino-acid biosynthesis. Proteins placed by automatic annotation (unreviewed entries).

Sub-pathway: L-histidine from 5-phospho-alpha-D-ribose 1-diphosphate
Step 1 of 9: ATP phosphoribosyltransferase (EC 2.4.2.17). Genes: hisG (DXV75_13335, A0A3D8M549)
  1-(5-phospho-beta-D-ribosyl)-ATP + diphosphate = 5-phospho-alpha-D-ribose 1-diphosphate + ATP [RHEA:18473]
Step 3 of 9: phosphoribosyl-AMP cyclohydrolase (EC 3.5.4.19); phosphoribosyl-ATP diphosphatase (EC 3.6.1.31). Genes: hisI (DXV75_13370, A0A3D8M4V8)
  1-(5-phospho-beta-D-ribosyl)-5'-AMP + H2O = 1-(5-phospho-beta-D-ribosyl)-5-[(5-phospho-beta-D-ribosylamino)methylideneamino]imidazole-4-carboxamide [RHEA:20049]
  1-(5-phospho-beta-D-ribosyl)-ATP + H2O = 1-(5-phospho-beta-D-ribosyl)-5'-AMP + diphosphate + H(+) [RHEA:22828]
Step 4 of 9: 1-(5-phosphoribosyl)-5-[(5-phosphoribosylamino)methylideneamino]imidazole-4-carboxamide isomerase (EC 5.3.1.16). Genes: hisA (DXV75_13360, A0A3D8M4Q4)
  1-(5-phospho-beta-D-ribosyl)-5-[(5-phospho-beta-D-ribosylamino)methylideneamino]imidazole-4-carboxamide = 5-[(5-phospho-1-deoxy-D-ribulos-1-ylimino)methylamino]-1-(5-phospho-beta-D-ribosyl)imidazole-4-carboxamide [RHEA:15469]
Step 5 of 9: imidazole glycerol-phosphate synthase (EC 4.3.2.10). Genes: hisF (DXV75_13365, A0A3D8M515)
  5-[(5-phospho-1-deoxy-D-ribulos-1-ylimino)methylamino]-1-(5-phospho-beta-D-ribosyl)imidazole-4-carboxamide + L-glutamine = D-erythro-1-(imidazol-4-yl)glycerol 3-phosphate + 5-amino-1-(5-phospho-beta-D-ribosyl)imidazole-4-carboxamide + L-glutamate + H(+) [RHEA:24793]
Step 5 of 9: imidazole glycerol-phosphate synthase (EC 4.3.2.10); glutaminase (EC 3.5.1.2). Genes: hisH (DXV75_13355, A0A3D8M4Y3)
  5-[(5-phospho-1-deoxy-D-ribulos-1-ylimino)methylamino]-1-(5-phospho-beta-D-ribosyl)imidazole-4-carboxamide + L-glutamine = D-erythro-1-(imidazol-4-yl)glycerol 3-phosphate + 5-amino-1-(5-phospho-beta-D-ribosyl)imidazole-4-carboxamide + L-glutamate + H(+) [RHEA:24793]
  L-glutamine + H2O = L-glutamate + NH4(+) [RHEA:15889]
Step 6 of 9: imidazoleglycerol-phosphate dehydratase (EC 4.2.1.19); histidinol-phosphatase (EC 3.1.3.15). Genes: hisB (DXV75_13350, A0A3D8M4J8)
  D-erythro-1-(imidazol-4-yl)glycerol 3-phosphate = 3-(imidazol-4-yl)-2-oxopropyl phosphate + H2O [RHEA:11040]
  L-histidinol phosphate + H2O = L-histidinol + phosphate [RHEA:14465]
Step 7 of 9: histidinol-phosphate transaminase (EC 2.6.1.9). Genes: hisC (DXV75_13345, A0A3D8M4S6)
  L-histidinol phosphate + 2-oxoglutarate = 3-(imidazol-4-yl)-2-oxopropyl phosphate + L-glutamate [RHEA:23744]
Step 9 of 9: histidinol dehydrogenase (EC 1.1.1.23). Genes: hisD (DXV75_13340, A0A3D8M546)
  L-histidinol + 2 NAD(+) + H2O = L-histidine + 2 NADH + 3 H(+) [RHEA:20641]
